Organism: Cannabis sativa Purple Kush
Source: Csativa_pkCyc enzyme list, placed on PMN pathways by enzyme name (computationally predicted pathway/genome database)

Steps:
1. (1S,2R)-1-C-(indol-3-yl)glycerol 3-phosphate => indole + D-glyceraldehyde 3-phosphate (EC 4.1.2.8)
   enzyme: indoleglycerol phosphate aldolase, encoded by PK24691.1, PK18568.1, PK27087.1, PK11129.1, PK03164.1
2. indole + dioxygen + a reduced [NADPH-hemoprotein reductase] => indolin-2-one + an oxidized [NADPH-hemoprotein reductase] + H2O (EC 1.14.14.153)
   no enzyme is linked to this step in the database
3. indolin-2-one + dioxygen + a reduced [NADPH-hemoprotein reductase] => 3-hydroxyindolin-2-one + an oxidized [NADPH-hemoprotein reductase] + H2O (EC 1.14.14.157)
   no enzyme is linked to this step in the database
4. 3-hydroxyindolin-2-one + dioxygen + a reduced [NADPH-hemoprotein reductase] => HBOA + an oxidized [NADPH-hemoprotein reductase] + H2O (EC 1.14.14.109)
   no enzyme is linked to this step in the database
5. HBOA + dioxygen + a reduced [NADPH-hemoprotein reductase] => DIBOA + an oxidized [NADPH-hemoprotein reductase] + H2O + H+ (EC 1.14.14.110)
   no enzyme is linked to this step in the database
6. UDP-α-D-glucose + DIBOA => DIBOA-β-D-glucoside + UDP (EC 2.4.1.202)
   enzyme: DIBOA 2-D-glucosyltransferase, encoded by PK07998.1

Genes (6): PK24691.1, PK18568.1, PK27087.1, PK11129.1, PK03164.1, PK07998.1

The pathway described above is: DIBOA-glucoside biosynthesis

Identifier: PWY-6949
Synonyms: DIBOA biosynthesis; DIBOA-Glc biosynthesis
Pathway class: Phytoalexin Biosynthesis
Linked pathways: DIMBOA-glucoside biosynthesis
Expected taxonomic range: Magnoliopsida
Expected taxonomic range: Magnoliopsida
References: PMID 11556781, 10385992, 12620350, 9235894, 18192444, 19577780, 10804466, 12239364

Summary (from the reference record of this pathway):
General Background Benzoxazinoids were identified in the early 1960s as secondary metabolites of the grasses (including the major agricultural crops maize (Zea mays), wheat (Triticum aestivum), and rye (Secale cereale)) that function as natural pesticides and exhibit allelopathic properties [PMID 10804466]. Benzoxazinoids are synthesized in two subfamilies of the Poaceae and sporadically in single species of the dicots [PMID 19577780]. They play an important role in defense against pests such as insects, pathogenic fungi and bacteria. The most common benzoxazinoids are DIBOA and DIMBOA. Since the aglycone benzoxazinoids are autotoxic, they are stored in glucosylated forms that have reduced chemical reactivity [PMID 10804466]. The glucosides are stored in the vacuoles [PMID 12239364]. This allows the plants to store the toxic compounds in anticipation of pathogen attacks, prompting the suggestion to name these compounds "phytoanticipins". About This Pathway The synthesis of benzoxazinoids starts with the cleavage of indole-3-glycerol phosphate (an intermediate in tryptophan biosynthesis) to form indole. Indole is a volatile compound and can be used, in conjunction with several terpenoids, to form cocktails of volatile products that are used in parasitic defense [PMID 11556781]. However, indole can be directed to the pathway described here, where is it converted into benzoxazinoids by a series of cytochrome P450-dependent monooxygenases. In successive reactions catalyzed by Bx2, Bx3, Bx4 and Bx5 four oxygen atoms are introduced into the indole moiety, producing DIBOA, whichis glucosylated by the enzymes Bx8 and Bx9, forming DIBOA-β-D-glucoside. DIBOA is the main benzoxazinoid in barley. Some plants, like maize, continue by modifying DIBOA-β-D-glucoside into DIMBOA-β-D-glucoside. This is described in pathway DIMBOA-glucoside biosynthesis.
